LPS core biosynthesis in Bizionia saleffrena

Class: Bacterial outer membrane biogenesis. Proteins placed by automatic annotation (unreviewed entries).

Member: lipid IVA 3-deoxy-D-manno-octulosonic acid transferase (EC 2.4.99.12). Genes: ES676_09450 (A0A8H2QEB8)
  lipid IVA (E. coli) + CMP-3-deoxy-beta-D-manno-octulosonate = alpha-Kdo-(2->6)-lipid IVA (E. coli) + CMP + H(+) [RHEA:28066]
